Organism: Nocardia stercoris. Proteins placed by automatic annotation (unreviewed entries).

Other members. Genes: lspA (EBN03_27365, A0A3M2KU61)

Pathway: lipoprotein biosynthesis (signal peptide cleavage) (protein modification) in Nocardia stercoris.
